2-deoxy-D-ribose 1-phosphate degradation in Mycobacterium kyorinense

Class: Carbohydrate degradation. Proteins placed by automatic annotation (unreviewed entries).

Sub-pathway: D-glyceraldehyde 3-phosphate and acetaldehyde from 2-deoxy-alpha-D-ribose 1-phosphate
Step 2 of 2: deoxyribose-phosphate aldolase (EC 4.1.2.4). Genes: deoC (AWC14_23750, A0A1X1YA56)
  2-deoxy-D-ribose 5-phosphate = D-glyceraldehyde 3-phosphate + acetaldehyde [RHEA:12821]
